# Lipoic acid metabolism - Pandoraea commovens
KEGG pathway pcom00785
Organism: Pandoraea commovens (Prokaryotes > Bacteria > Betaproteobacteria > Pandoraea)
Genes are placed on KEGG's reference pathway by orthology. The organism may not use every step.
Class: Metabolism > Metabolism of cofactors and vitamins

## Pyruvate oxidation, pyruvate => acetyl-CoA (module M00307, complete in this genome)
1) Pyruvate + Thiamin diphosphate => 2-(alpha-Hydroxyethyl)thiamine diphosphate. Pyruvate + Thiamin diphosphate <=> 2-(alpha-Hydroxyethyl)thiamine diphosphate + CO2 (R00014, EC 1.2.4.1). Catalysed by pyruvate dehydrogenase E1 component: aceE (NTU39_11095), aceE (NTU39_22825).
2) 2-(alpha-Hydroxyethyl)thiamine diphosphate + Enzyme N6-(lipoyl)lysine <=> [Dihydrolipoyllysine-residue acetyltransferase] S-acetyldihydrolipoyllysine + Thiamin diphosphate (R03270, EC 1.2.4.1). Catalysed by pyruvate dehydrogenase E1 component: aceE.
3) [Dihydrolipoyllysine-residue acetyltransferase] S-acetyldihydrolipoyllysine => Acetyl-CoA + Enzyme N6-(dihydrolipoyl)lysine. Acetyl-CoA + Enzyme N6-(dihydrolipoyl)lysine <=> CoA + [Dihydrolipoyllysine-residue acetyltransferase] S-acetyldihydrolipoyllysine (R02569, EC 2.3.1.12). Catalysed by pyruvate dehydrogenase E2 component (dihydrolipoyllysine-residue acetyltransferase): aceF (NTU39_11100).
- Alternative to steps 1-3: Pyruvate => Acetyl-CoA. Pyruvate + CoA + NAD+ <=> Acetyl-CoA + CO2 + NADH + H+ (R00209, EC 1.2.1.104). Catalysed by pyruvate dehydrogenase E1 component: aceE; dihydrolipoyl dehydrogenase: lpdA (NTU39_11110), lpdA (NTU39_16020); pyruvate dehydrogenase E2 component (dihydrolipoyllysine-residue acetyltransferase): aceF.
4) Enzyme N6-(dihydrolipoyl)lysine <=> Enzyme N6-(lipoyl)lysine. Enzyme N6-(dihydrolipoyl)lysine + NAD+ <=> Enzyme N6-(lipoyl)lysine + NADH + H+ (R07618, EC 1.8.1.4). Catalysed by dihydrolipoyl dehydrogenase: lpdA.

## Lipoic acid biosynthesis, plants and bacteria, octanoyl-ACP => dihydrolipoyl-E2/H (module M00881, complete in this genome)
1) Octanoyl-[acp] => [Lipoyl-carrier protein E2]-N6-octanoyl-L-lysine. Octanoyl-[acp] + Lipoyl-carrier protein E2 <=> [Lipoyl-carrier protein E2]-N6-octanoyl-L-lysine + Acyl-carrier protein (R12427, EC 2.3.1.181). Catalysed by lipoyl(octanoyl) transferase: lipB (NTU39_02735).
2) [Lipoyl-carrier protein E2]-N6-octanoyl-L-lysine => Enzyme N6-(dihydrolipoyl)lysine. [Lipoyl-carrier protein E2]-N6-octanoyl-L-lysine + [Fe-S] cluster scaffold protein carrying a [4Fe-4S]2+ cluster + 2 S-Adenosyl-L-methionine + 2 Reduced [2Fe-2S] ferredoxin + 8 H+ <=> Enzyme N6-(dihydrolipoyl)lysine + [Fe-S] cluster scaffold protein + 2 Hydrogen sulfide + 4 Fe2+ + 2 L-Methionine + 2 5'-Deoxyadenosine + 2 Oxidized [2Fe-2S] ferredoxin (R12423, EC 2.8.1.8). Catalysed by lipoyl synthase: lipA (NTU39_02740).
3) From the substrate of step 1: Octanoyl-[acp] => [Glycine cleavage system H]-N6-octanoyl-L-lysine. Octanoyl-[acp] + Glycine cleavage system H <=> [Glycine cleavage system H]-N6-octanoyl-L-lysine + Acyl-carrier protein (R12428, EC 2.3.1.181). Catalysed by lipoyl(octanoyl) transferase: lipB.
4) [Glycine cleavage system H]-N6-octanoyl-L-lysine => Dihydrolipoylprotein. [Glycine cleavage system H]-N6-octanoyl-L-lysine + [Fe-S] cluster scaffold protein carrying a [4Fe-4S]2+ cluster + 2 S-Adenosyl-L-methionine + 2 Reduced [2Fe-2S] ferredoxin + 8 H+ <=> Dihydrolipoylprotein + [Fe-S] cluster scaffold protein + 2 Hydrogen sulfide + 4 Fe2+ + 2 L-Methionine + 2 5'-Deoxyadenosine + 2 Oxidized [2Fe-2S] ferredoxin (R12424, EC 2.8.1.8). Catalysed by lipoyl synthase: lipA.

## Glycine cleavage system (module M00621, complete in this genome)
1) Glycine + Lipoylprotein <=> [Protein]-S8-aminomethyldihydrolipoyllysine + CO2 (R03425, EC 1.4.4.2). Catalysed by glycine cleavage system P protein (glycine dehydrogenase): gcvP (NTU39_25970).
2) [Protein]-S8-aminomethyldihydrolipoyllysine + Tetrahydrofolate <=> Dihydrolipoylprotein + 5,10-Methylenetetrahydrofolate + Ammonia (R04125, EC 2.1.2.10). Catalysed by glycine cleavage system T protein (aminomethyltransferase): gcvT (NTU39_25980).
3) Dihydrolipoylprotein <=> Lipoylprotein. Dihydrolipoylprotein + NAD+ <=> Lipoylprotein + NADH + H+ (R03815, EC 1.8.1.4). Catalysed by dihydrolipoyl dehydrogenase: lpdA.
4) From the substrate of step 2: Glycine + Tetrahydrofolate => Ammonia + 5,10-Methylenetetrahydrofolate. Glycine + Tetrahydrofolate + NAD+ <=> 5,10-Methylenetetrahydrofolate + Ammonia + CO2 + NADH + H+ (R01221, EC 1.4.1.27). Catalysed by glycine cleavage system P protein (glycine dehydrogenase): gcvP; dihydrolipoyl dehydrogenase: lpdA; glycine cleavage system T protein (aminomethyltransferase): gcvT; glycine cleavage system H protein: gcvH (NTU39_25975).

## Further reactions
- 2-Oxoglutarate + Thiamin diphosphate => 3-Carboxy-1-hydroxypropyl-ThPP. 2-Oxoglutarate + Thiamin diphosphate <=> 3-Carboxy-1-hydroxypropyl-ThPP + CO2 (R00621, EC 1.2.4.2). Catalysed by 2-oxoglutarate dehydrogenase E1 component: NTU39_16030.
- 3-Carboxy-1-hydroxypropyl-ThPP + Enzyme N6-(lipoyl)lysine <=> [Dihydrolipoyllysine-residue succinyltransferase] S-succinyldihydrolipoyllysine + Thiamin diphosphate (R03316, EC 1.2.4.2). Catalysed by 2-oxoglutarate dehydrogenase E1 component: NTU39_16030.
- [Dihydrolipoyllysine-residue succinyltransferase] S-glutaryldihydrolipoyllysine => Enzyme N6-(dihydrolipoyl)lysine + Glutaryl-CoA. Glutaryl-CoA + Enzyme N6-(dihydrolipoyl)lysine <=> CoA + [Dihydrolipoyllysine-residue succinyltransferase] S-glutaryldihydrolipoyllysine (R02571, EC 2.3.1.61). Catalysed by 2-oxoglutarate dehydrogenase E2 component (dihydrolipoamide succinyltransferase): odhB (NTU39_16025).
- [Dihydrolipoyllysine-residue succinyltransferase] S-succinyldihydrolipoyllysine => Succinyl-CoA + Enzyme N6-(dihydrolipoyl)lysine. Succinyl-CoA + Enzyme N6-(dihydrolipoyl)lysine <=> CoA + [Dihydrolipoyllysine-residue succinyltransferase] S-succinyldihydrolipoyllysine (R02570, EC 2.3.1.61). Catalysed by 2-oxoglutarate dehydrogenase E2 component (dihydrolipoamide succinyltransferase): odhB.

## Compounds on the reference map, across all species
CO2; Ammonia; Pyruvate; Acetyl-CoA; 2-Oxoglutarate; Glycine; Thiamin diphosphate; Succinyl-CoA; Tetrahydrofolate; 3-Methyl-2-oxobutanoic acid; 5,10-Methylenetetrahydrofolate; 4-Methyl-2-oxopentanoate; 2-Oxoadipate; Glutaryl-CoA; 2-Methylpropanoyl-CoA; (S)-3-Methyl-2-oxopentanoic acid; [Protein]-S8-aminomethyldihydrolipoyllysine; Octanoyl-CoA; Lipoylprotein; Dihydrolipoate; 3-Methylbutanoyl-CoA; Dihydrolipoylprotein; 2-(alpha-Hydroxyethyl)thiamine diphosphate; 3-Carboxy-1-hydroxypropyl-ThPP; Octanoyl-[acp]; [Dihydrolipoyllysine-residue succinyltransferase] S-glutaryldihydrolipoyllysine; Octanoic acid; Enzyme N6-(lipoyl)lysine; Enzyme N6-(dihydrolipoyl)lysine; 3-Methyl-1-hydroxybutyl-ThPP; [Dihydrolipoyllysine-residue (2-methylpropanoyl)transferase] S-(3-methylbutanoyl)dihydrolipoyllysine; 2-Methyl-1-hydroxypropyl-ThPP; [Dihydrolipoyllysine-residue (2-methylpropanoyl)transferase] S-(2-methylpropanoyl)dihydrolipoyllysine; 2-Methyl-1-hydroxybutyl-ThPP; [Dihydrolipoyllysine-residue (2-methylpropanoyl)transferase] S-(2-methylbutanoyl)dihydrolipoyllysine; (S)-2-Methylbutanoyl-CoA; Lipoyl-AMP; (R)-Lipoate; [Dihydrolipoyllysine-residue succinyltransferase] S-succinyldihydrolipoyllysine; [Dihydrolipoyllysine-residue acetyltransferase] S-acetyldihydrolipoyllysine; [Glycine cleavage system H]-N6-octanoyl-L-lysine; [Lipoyl-carrier protein E2]-N6-octanoyl-L-lysine; Dihydrolipoyl-AMP; 4-Carboxy-1-hydroxybutyryl-ThPP

## Modules complete in this genome
- Glycine cleavage system (M00621)
- Pyruvate oxidation, pyruvate => acetyl-CoA (M00307)
- Lipoic acid biosynthesis, plants and bacteria, octanoyl-ACP => dihydrolipoyl-E2/H (M00881)

## Related pathways
- Citrate cycle (TCA cycle); Fatty acid biosynthesis; Glycine, serine and threonine metabolism; Valine, leucine and isoleucine degradation; Lysine degradation; Pyruvate metabolism
